Organism: Hymenobacter luteus. Proteins placed by automatic annotation (unreviewed entries).

Member: tRNA-guanosine(34) preQ1 transglycosylase (EC 2.4.2.29). Genes: tgt (HNQ93_002096, A0A7W9T1H9)
  7-aminomethyl-7-carbaguanine + guanosine(34) in tRNA = 7-aminomethyl-7-carbaguanosine(34) in tRNA + guanine [RHEA:24104]
Member: S-adenosylmethionine:tRNA ribosyltransferase-isomerase (EC 2.4.99.17). Genes: queA (HNQ93_000163, A0A7W9SYJ3), queA (HNQ93_003014, A0A7W9T300)
  7-aminomethyl-7-carbaguanosine(34) in tRNA + S-adenosyl-L-methionine = epoxyqueuosine(34) in tRNA + adenine + L-methionine + 2 H(+) [RHEA:32155]
Member: epoxyqueuosine reductase (EC 1.17.99.6). Genes: queG (HNQ93_000393, A0A7W9WA63)
  epoxyqueuosine(34) in tRNA + AH2 = queuosine(34) in tRNA + A + H2O [RHEA:32159]

Pathway: tRNA-queuosine biosynthesis (trna modification) in Hymenobacter luteus.
